Organism: Danaus chrysippus. Proteins placed by automatic annotation (unreviewed entries).

Sub-pathway: acetoacetate and fumarate from L-phenylalanine
Step 1 of 6: phenylalanine 4-monooxygenase (EC 1.14.16.1). Genes: DCHRY22_LOCUS289 (A0A8J2MEK7)
  (6R)-L-erythro-5,6,7,8-tetrahydrobiopterin + L-phenylalanine + O2 = (4aS,6R)-4a-hydroxy-L-erythro-5,6,7,8-tetrahydrobiopterin + L-tyrosine [RHEA:20273]
Step 2 of 6: tyrosine transaminase (EC 2.6.1.5); aromatic-amino-acid transaminase (EC 2.6.1.57). Genes: DCHRY22_LOCUS7352 (A0A8J2QPQ2)
  L-tyrosine + 2-oxoglutarate = 3-(4-hydroxyphenyl)pyruvate + L-glutamate [RHEA:15093]
Step 4 of 6: homogentisate 1,2-dioxygenase (EC 1.13.11.5). Genes: DCHRY22_LOCUS5770 (A0A8J2W2F6)
  homogentisate + O2 = 4-maleylacetoacetate + H(+) [RHEA:15449]
Step 5 of 6: maleylacetoacetate isomerase (EC 5.2.1.2). Genes: DCHRY22_LOCUS11509 (A0A8J2QXZ0)
  4-maleylacetoacetate = 4-fumarylacetoacetate [RHEA:14817]
Step 5 of 6: maleylacetoacetate isomerase (EC 5.2.1.2); glutathione transferase (EC 2.5.1.18). Genes: DCHRY22_LOCUS6076 (A0A8J2W2Y5)
  4-maleylacetoacetate = 4-fumarylacetoacetate [RHEA:14817]
  RX + glutathione = an S-substituted glutathione + a halide anion + H(+) [RHEA:16437]
Step 6 of 6: fumarylacetoacetase (EC 3.7.1.2). Genes: DCHRY22_LOCUS5831 (A0A8J2QKI9)
  4-fumarylacetoacetate + H2O = acetoacetate + fumarate + H(+) [RHEA:10244]

Pathway: L-phenylalanine degradation (amino-acid degradation) in Danaus chrysippus.
